A KEGG organism pathway
Organism: Polystyrenella longa (Prokaryotes > Bacteria > Planctomycetota > Polystyrenella)
Projected from a reference pathway through KEGG orthologs, so not all of it need apply to this organism.
Only part of this genome's gene assignments is listed here.

[Reaction sequence 1]
1) alpha-D-Glucose => alpha-D-Glucose 6-phosphate. ATP + alpha-D-Glucose <=> ADP + alpha-D-Glucose 6-phosphate (R01786, EC 2.7.1.2). Catalysed by glucokinase: glcK_1 (Pla110_00540), glcK_2 (Pla110_03910), glcK_3 (Pla110_26430).
2) alpha-D-Glucose 6-phosphate <=> D-Fructose 6-phosphate (R13199, EC 5.3.1.9). Catalysed by glucose-6-phosphate isomerase: pgi (Pla110_01740).
3) D-Fructose 6-phosphate => D-Fructose 1,6-bisphosphate. ATP + D-Fructose 6-phosphate <=> ADP + D-Fructose 1,6-bisphosphate (R00756, EC 2.7.1.11). Catalysed by ATP-dependent phosphofructokinase / diphosphate-dependent phosphofructokinase: pfp_1 (Pla110_19420), pfkA (Pla110_31620), pfp_2 (Pla110_44710).
4) D-Fructose 1,6-bisphosphate <=> Glycerone phosphate + D-Glyceraldehyde 3-phosphate (R01068, EC 4.1.2.13). Catalysed by fructose-bisphosphate aldolase, class II: fba (Pla110_12770).
5) Glycerone phosphate <=> D-Glyceraldehyde 3-phosphate. D-Glyceraldehyde 3-phosphate <=> Glycerone phosphate (R01015, EC 5.3.1.1). Catalysed by triosephosphate isomerase (TIM): Pla110_15560.
6) D-Glyceraldehyde 3-phosphate <=> 3-Phospho-D-glyceroyl phosphate. D-Glyceraldehyde 3-phosphate + Orthophosphate + NAD+ <=> 3-Phospho-D-glyceroyl phosphate + NADH + H+ (R01061, EC 1.2.1.12). Catalysed by glyceraldehyde 3-phosphate dehydrogenase (phosphorylating): gapA (Pla110_41310).
7) 3-Phospho-D-glyceroyl phosphate <=> 3-Phospho-D-glycerate. ATP + 3-Phospho-D-glycerate <=> ADP + 3-Phospho-D-glyceroyl phosphate (R01512, EC 2.7.2.3). Catalysed by phosphoglycerate kinase: pgk (Pla110_32010).
8) 3-Phospho-D-glycerate <=> 2-Phospho-D-glycerate. 2-Phospho-D-glycerate <=> 3-Phospho-D-glycerate (R01518, EC 5.4.2.12). Catalysed by 2,3-bisphosphoglycerate-independent phosphoglycerate mutase: Pla110_34530, Pla110_35910.
9) 2-Phospho-D-glycerate <=> Phosphoenolpyruvate. 2-Phospho-D-glycerate <=> Phosphoenolpyruvate + H2O (R00658, EC 4.2.1.11). Catalysed by enolase 1/2/3: eno (Pla110_27980).
10) Phosphoenolpyruvate => Pyruvate. ATP + Pyruvate <=> ADP + Phosphoenolpyruvate (R00200, EC 2.7.1.40). Catalysed by pyruvate kinase: pyk (Pla110_20880).

[Reaction sequence 2]
1) Pyruvate + Thiamin diphosphate => 2-(alpha-Hydroxyethyl)thiamine diphosphate. Pyruvate + Thiamin diphosphate <=> 2-(alpha-Hydroxyethyl)thiamine diphosphate + CO2 (R00014, EC 1.2.4.1). Catalysed by pyruvate dehydrogenase E1 component: aceE (Pla110_36240).
2) 2-(alpha-Hydroxyethyl)thiamine diphosphate + Enzyme N6-(lipoyl)lysine <=> [Dihydrolipoyllysine-residue acetyltransferase] S-acetyldihydrolipoyllysine + Thiamin diphosphate (R03270, EC 1.2.4.1). Catalysed by pyruvate dehydrogenase E1 component: aceE.
3) [Dihydrolipoyllysine-residue acetyltransferase] S-acetyldihydrolipoyllysine <=> Acetyl-CoA + Enzyme N6-(dihydrolipoyl)lysine. Acetyl-CoA + Enzyme N6-(dihydrolipoyl)lysine <=> CoA + [Dihydrolipoyllysine-residue acetyltransferase] S-acetyldihydrolipoyllysine (R02569, EC 2.3.1.12). Catalysed by pyruvate dehydrogenase E2 component (dihydrolipoyllysine-residue acetyltransferase): aceF (Pla110_36230).
- Alternative to steps 1-3: Pyruvate => Acetyl-CoA. Pyruvate + CoA + NAD+ <=> Acetyl-CoA + CO2 + NADH + H+ (R00209, EC 1.2.1.104). Catalysed by pyruvate dehydrogenase E1 component: aceE; dihydrolipoyl dehydrogenase: lpd (Pla110_26690), lpdA (Pla110_36220); pyruvate dehydrogenase E2 component (dihydrolipoyllysine-residue acetyltransferase): aceF. Alternatively: 2 Reduced ferredoxin + Acetyl-CoA + CO2 + 2 H+ <=> 2 Oxidized ferredoxin + Pyruvate + CoA (R01196, EC 1.2.7.11). Catalysed by 2-oxoglutarate/2-oxoacid ferredoxin oxidoreductase subunit alpha: korA (Pla110_25450); 2-oxoglutarate/2-oxoacid ferredoxin oxidoreductase subunit beta: korB (Pla110_25460).
4) Enzyme N6-(dihydrolipoyl)lysine <=> Enzyme N6-(lipoyl)lysine. Enzyme N6-(dihydrolipoyl)lysine + NAD+ <=> Enzyme N6-(lipoyl)lysine + NADH + H+ (R07618, EC 1.8.1.4). Catalysed by dihydrolipoyl dehydrogenase: lpd, lpdA.

[Further reactions]
- Oxaloacetate => Phosphoenolpyruvate. ATP + Oxaloacetate <=> ADP + Phosphoenolpyruvate + CO2 (R00341, EC 4.1.1.49). Catalysed by phosphoenolpyruvate carboxykinase (ATP): pckA (Pla110_03260).
- alpha-D-Glucose <=> beta-D-Glucose (R01602, EC 5.1.3.3). Catalysed by aldose 1-epimerase: mro (Pla110_28980), galM (Pla110_40340).
- beta-D-Glucose => beta-D-Glucose 6-phosphate. ATP + beta-D-Glucose <=> ADP + beta-D-Glucose 6-phosphate (R01600, EC 2.7.1.2). Catalysed by glucokinase: glcK_1, glcK_2, glcK_3.
- alpha-D-Glucose 6-phosphate <=> beta-D-Glucose 6-phosphate (R02739, EC 5.3.1.9). Catalysed by glucose-6-phosphate isomerase: pgi.
- alpha-D-Glucose 6-phosphate <=> beta-D-Fructose 6-phosphate (R02740, EC 5.3.1.9). Catalysed by glucose-6-phosphate isomerase: pgi.
- D-Fructose 6-phosphate <=> D-Fructose 1,6-bisphosphate. Diphosphate + D-Fructose 6-phosphate <=> Orthophosphate + D-Fructose 1,6-bisphosphate (R00764, EC 2.7.1.90). Catalysed by ATP-dependent phosphofructokinase / diphosphate-dependent phosphofructokinase: pfp_1, pfkA, pfp_2.
- Pyruvate <=> Phosphoenolpyruvate. ATP + Pyruvate + Orthophosphate <=> AMP + Phosphoenolpyruvate + Diphosphate (R00206, EC 2.7.9.1). Catalysed by pyruvate, orthophosphate dikinase: ppdK (Pla110_15290).
- Acetate => Acetyl-CoA. ATP + Acetate + CoA <=> AMP + Diphosphate + Acetyl-CoA (R00235, EC 6.2.1.1). Catalysed by acetyl-CoA synthetase: acsA (Pla110_39700).
- Acetaldehyde <=> Acetate. Acetaldehyde + NAD+ + H2O <=> Acetate + NADH + H+ (R00710, EC 1.2.1.3). Catalysed by aldehyde dehydrogenase (NAD+): puuC (Pla110_26300).
- (S)-Lactate <=> Pyruvate. (S)-Lactate + NAD+ <=> Pyruvate + NADH + H+ (R00703, EC 1.1.1.27). Catalysed by L-lactate dehydrogenase: ldhB (Pla110_05840).
- D-Glucose 1-phosphate => alpha-D-Glucose. D-Glucose 1-phosphate + H2O <=> alpha-D-Glucose + Orthophosphate (R00947, EC 3.1.3.10). Catalysed by glucose-1-phosphatase: yihX (Pla110_39000).
- D-Glucose 1-phosphate <=> alpha-D-Glucose 6-phosphate (R00959, EC 5.4.2.2). Catalysed by phosphoglucomutase: pgcA (Pla110_36310).

Name of this pathway: Glycolysis / Gluconeogenesis - Polystyrenella longa
KEGG pathway plon00010
Class: Metabolism > Carbohydrate metabolism

[Modules complete in this genome]
- Glycolysis, core module involving three-carbon compounds (M00002)
- Glycolysis (Embden-Meyerhof pathway), glucose => pyruvate (M00001)
- Pyruvate oxidation, pyruvate => acetyl-CoA (M00307)
